Organism: Picrophilus oshimae DSM 9789. Proteins placed by automatic annotation (unreviewed entries).

Sub-pathway: L-tryptophan from chorismate
Step 1 of 5: anthranilate synthase (EC 4.1.3.27). Genes: SAMN02745355_0654 (A0A8G2FWH6)
  chorismate + L-glutamine = anthranilate + pyruvate + L-glutamate + H(+) [RHEA:21732]
Step 2 of 5: anthranilate phosphoribosyltransferase (EC 2.4.2.18). Genes: trpD (SAMN02745355_0652, A0A8G2FWF1)
  N-(5-phospho-beta-D-ribosyl)anthranilate + diphosphate = 5-phospho-alpha-D-ribose 1-diphosphate + anthranilate [RHEA:11768]
Step 3 of 5: phosphoribosylanthranilate isomerase (EC 5.3.1.24). Genes: trpF (SAMN02745355_0653, A0A8G2FWH3)
  N-(5-phospho-beta-D-ribosyl)anthranilate = 1-(2-carboxyphenylamino)-1-deoxy-D-ribulose 5-phosphate [RHEA:21540]
Step 4 of 5: indole-3-glycerol-phosphate synthase (EC 4.1.1.48). Genes: trpC (SAMN02745355_0656, A0A8G2L7A4)
  1-(2-carboxyphenylamino)-1-deoxy-D-ribulose 5-phosphate + H(+) = (1S,2R)-1-C-(indol-3-yl)glycerol 3-phosphate + CO2 + H2O [RHEA:23476]
Step 5 of 5: tryptophan synthase (EC 4.2.1.20). Genes: SAMN02745355_1460 (Q6L2S6), SAMN02745355_0651 (A0A8G2FWF5), trpB (SAMN02745355_0650, A0A8G2FWH1)
  (1S,2R)-1-C-(indol-3-yl)glycerol 3-phosphate + L-serine = D-glyceraldehyde 3-phosphate + L-tryptophan + H2O [RHEA:10532]

Pathway: L-tryptophan biosynthesis (amino-acid biosynthesis) in Picrophilus oshimae DSM 9789.
